S-adenosylmethioninamine biosynthesis in Hortaea werneckii EXF-2000

Class: Amine and polyamine biosynthesis. Proteins placed by automatic annotation (unreviewed entries).

Other members. Genes: BTJ68_13410 (A0A1Z5SVB5), BTJ68_08765 (A0A1Z5T579)
